One subsystem of EMBL GEMs Lentzea albidocapillata NRRL B 24057, a genome-scale metabolic model of Lentzea albidocapillata NRRL B 24057: 10 reactions and 16 genes.
The model file names no subsystems; reactions are grouped by the subsystem or pathway that their identifiers have in BiGG, VMH, KEGG or MetaCyc, so a group may be only a fragment of its pathway.

1. D-serine dehydrogenase
   Nicotinamide adenine dinucleotide phosphate + D-Serine ⇌ 2-Aminomalonate semialdehyde + H+ + Nicotinamide adenine dinucleotide phosphate - reduced  (cytosol)
   Genes: WP_030477942.1

2. L-serine dehydrogenase, EC 1.1.1.276
   Nicotinamide adenine dinucleotide phosphate + L-Serine ⇌ 2-Aminomalonate semialdehyde + H+ + Nicotinamide adenine dinucleotide phosphate - reduced  (cytosol)
   Genes: WP_030477942.1

3. Glycerate kinase, EC 2.7.1.31
   ATP + (R)-Glycerate → D-Glycerate 2-phosphate + ADP + H+  (cytosol)
   Genes: WP_030477208.1

4. Phosphoglycerate dehydrogenase, EC 1.1.1.95
   3-Phospho-D-glycerate + Nicotinamide adenine dinucleotide → 3-Phosphohydroxypyruvate + H+ + Nicotinamide adenine dinucleotide - reduced  (cytosol)
   Genes: WP_030479761.1

5. Phosphoserine transaminase, EC 2.6.1.52
   3-Phosphohydroxypyruvate + L-Glutamate → 2-Oxoglutarate + O-Phospho-L-serine  (cytosol)
   Genes: WP_030480725.1

6. Phosphoserine phosphatase (L-serine), EC 3.1.3.3
   H2O + O-Phospho-L-serine → Phosphate + L-Serine  (cytosol)
   Genes: WP_030477965.1 or WP_030479249.1

7. Glycine hydroxymethyltransferase, reversible, EC 2.1.2.1
   L-Serine + 5,6,7,8-Tetrahydrofolate ⇌ Glycine + H2O + 5,10-Methylenetetrahydrofolate  (cytosol)
   Genes: WP_030476963.1 or WP_030480046.1

8. Glycine C-acetyltransferase, EC 2.3.1.37
   Acetyl-CoA + Glycine ⇌ L-2-Amino-3-oxobutanoate + Coenzyme A  (cytosol)
   Genes: WP_030480180.1

9. L-serine deaminase, EC 4.3.1.19
   L-Serine → Ammonium + Pyruvate  (cytosol)
   Genes: WP_030475697.1 or WP_030476634.1 or WP_030480593.1 or WP_030480594.1 or WP_051771392.1

10. L-threonine dehydrogenase, EC 1.1.1.103
   Nicotinamide adenine dinucleotide + L-Threonine → L-2-Amino-3-oxobutanoate + H+ + Nicotinamide adenine dinucleotide - reduced  (cytosol)
   Genes: WP_030479270.1 or WP_030480179.1

Subsystem: Glycine and Serine Metabolism